Organism: Erythrobacter sanguineus. Proteins placed by automatic annotation (unreviewed entries).

Sub-pathway: adenosylcobalamin from cob(II)yrinate a,c-diamide
Step 2 of 7: corrinoid adenosyltransferase (EC 2.5.1.17). Genes: SAMN02745193_01637 (A0A1M7SG34)
  2 cob(II)yrinate a,c diamide + reduced [electron-transfer flavoprotein] + 2 ATP = 2 adenosylcob(III)yrinate a,c-diamide + 2 triphosphate + oxidized [electron-transfer flavoprotein] + 3 H(+) [RHEA:11528]
  2 cob(II)alamin + reduced [electron-transfer flavoprotein] + 2 ATP = 2 adenosylcob(III)alamin + 2 triphosphate + oxidized [electron-transfer flavoprotein] + 3 H(+) [RHEA:28671]

Pathway: adenosylcobalamin biosynthesis (cofactor biosynthesis) in Erythrobacter sanguineus.
